# Coenzyme metabolism > thiamine pyrophosphate biosynthesis > pyrimidine moiety

Organism: Solanum lycopersicum
Source: MapMan bin assignment (MapMan store resource 539)

Coenzyme metabolism > thiamine pyrophosphate biosynthesis > pyrimidine moiety > hydroxymethylpyrimidine phosphate synthase (ThiC) (1):
- THIC (thiamine biosynthesis protein ThiC)

Identifier: 7.2.1
Parent bin: Coenzyme metabolism > thiamine pyrophosphate biosynthesis
Child terms with annotated genes: Coenzyme metabolism > thiamine pyrophosphate biosynthesis > pyrimidine moiety > hydroxymethylpyrimidine phosphate synthase (ThiC) (1)
